Cyclopropane Fatty Acid (CFA) Biosynthesis (SMP0329259, PW334951)

Organism: Grimontia hollisae CIP 101886
Category: Metabolite Pathway / Metabolic
Propagated by homology from SMP0002121

Description:
Cyclopropane fatty acids (CFA) are synthesized by the modification of an unsaturated bond of acyl chains of phospholipid bilayers by methylenation via cyclopropane fatty acyl phospholipid synthase. CFA phospholipid synthase is a unique enzyme in that it acts on the nonpolar part of the phospholipids. The bond that is modified is about nine to eleven carbon atoms from the glycerol backbone. S-adenosyl-L-methionine donates a methylene group to the cis double bond of the unsaturated fatty acid. CFA synthase acts on phosphatidylethanolamine, phosphatidylglycerol and phosphatidylcholine. Cyclopropane fatty acids in the cytoplasmic membrane protect cells from ethanol, high osmotic pressure and other environmental stressors.

Proteins:
Cyclopropane-fatty-acyl-phospholipid synthase

Genes in the diagram:
VHA_001014

Compounds and other labels in the diagram:
a [phospholipid] cyclopropane fatty acid; a [phospholipid] olefinic fatty acid; Hydrogen Ion; S-Adenosylhomocysteine; S-Adenosylmethionine